EMBL GEMs Oceanobacillus rekensis PT 11: genome-scale metabolic model of Oceanobacillus rekensis PT 11
Built automatically with CarveMe from the RefSeq genome (Machado et al. 2018, PMID 30192979).

The model has 1630 reactions, 1128 metabolites and 812 genes. Metabolites by compartment: cytosol 790, extracellular space 183, periplasm 155.
The model file names no subsystems; reactions are grouped by the subsystem or pathway that their identifiers have in BiGG, VMH, KEGG or MetaCyc, so a group may be only a fragment of its pathway.

Subsystems (reactions, genes):
- Exchange and demand reactions: 183, 0
- Transport, Inner Membrane: 112, 44
- Cell Envelope Biosynthesis: 102, 36
- Alternate Carbon Metabolism: 98, 81
- Glycerophospholipid metabolism: 96, 14
- Transport: 95, 91
- Cofactor and Prosthetic Group Biosynthesis: 90, 87
- Nucleotide Salvage Pathway: 88, 45
- Transport, Outer Membrane Porin: 64, 2
- Transport, extracellular: 49, 30
- Membrane Lipid Metabolism: 49, 34
- Arginine and proline metabolism: 32, 32
- Glycolysis / Gluconeogenesis: 23, 32
- Tyrosine, Tryptophan, and Phenylalanine Metabolism: 21, 22
- Inorganic Ion Transport and Metabolism: 21, 9
- Transport, Outer Membrane: 20, 2
- Purine and Pyrimidine Biosynthesis: 20, 22
- Valine, leucine, and isoleucine metabolism: 19, 15
- Reactions with no subsystem: 19, 19
- Aromatic Compounds Degradation, Toluene Pathway: 18, 10
- Amino acids and related molecules: 18, 15
- Methionine Metabolism: 16, 10
- Threonine and Lysine Metabolism: 13, 16
- Nucleotides and nucleic acids: 12, 5
- Cysteine Metabolism: 12, 16
- Pyruvate metabolism: 11, 14
- Folate Metabolism: 11, 10
- Carbohydrates and related molecules: 11, 10
- Oxidative Phosphorylation: 11, 14
- Pentose phosphate pathway: 11, 9
- Murein Recycling: 10, 5
- Citric Acid Cycle: 10, 16
- Histidine metabolism: 10, 12
- Murein Biosynthesis: 10, 6
- Glycine and Serine Metabolism: 9, 14
- Alanine and Aspartate Metabolism: 8, 9
- Aromatic Compounds Degradation, B Ketoadipate pathway: 7, 7
- Valine, leucine and isoleucine degradation: 7, 9
- Anaplerotic Reactions: 7, 7
- PHAs Metabolism: 6, 1
- Lipids: 6, 7
- Lysine metabolism: 6, 5
- Sterol Biosynthesis: 6, 3
- 4 hydroxyphenylacetate catabolism: 5, 5
- Vitamins and Cofactor Biosynthesis: 5, 3
- Glutamate metabolism: 5, 7
- NAD Metabolism: 5, 5
- Nitrogen metabolism: 5, 1
- Redox Metabolism: 4, 1
- Methylglyoxal Metabolism: 4, 5
- Coenzymes and prosthetic groups: 4, 3
- Pyrimidine metabolism: 4, 4
- Fatty Acid Metabolism: 4, 0
- Phosphate and sulfur: 4, 3
- Galactose metabolism: 4, 2
- Glyoxylate and dicarboxylate metabolism: 4, 5
- Glyoxylate Metabolism: 4, 1
- Lipopolysaccharide Biosynthesis / Recycling: 4, 0
- 1 2 Propanediol Catabolism: 3, 1
- Aromatic Acid Breakdown: 3, 4
- Tyrosine metabolism: 3, 3
- Fatty Acid Degradation: 3, 9
- Lysine biosynthesis: 3, 2
- Nucleotide Metabolism: 3, 3
- Amino Acid Metabolism: 3, 4
- Glycerolipid metabolism: 3, 5
- Sulfur metabolism: 3, 2
- Starch metabolism: 3, 2
- Butanoate metabolism: 3, 3
- Membrane bioenergetics: 3, 7
- Purine metabolism: 3, 3
- Fatty acid activation: 3, 5
- Central Metabolism: 3, 11
- Glycolysis: 2, 1
- Propanoate metabolism: 2, 5
- Nucleotides: 2, 2
- ATP-driven transport: 2, 3
- Glycine, serine and threonine metabolism: 2, 4
- Alternate Carbon and Nitrogen source, Amines and Polyamines Metabolism: 2, 3
- Starch and sucrose metabolism: 2, 3
- Aromatic Compound degradation: 2, 1
- Secondary transporters: 2, 1
- Folate biosynthesis: 2, 2
- Riboflavin metabolism: 2, 2
- Polyprenyl Metabolism: 2, 2
- Fructose and mannose metabolism: 2, 1
- Energy Metabolism: 2, 0
- Biomass and maintenance functions: 2, 3
- TCA cycle: 2, 7
- Gluconeogenesis: 2, 2
- Respiration: 2, 2
- Ubiquinone and other terpenoid-quinone biosynthesis: 1, 1
- Benzoate degradation: 1, 4
- Urea cycle and metabolism of amino groups: 1, 1
- Vitamins & Cofactor Biosynthesis: 1, 1
- Alternate Carbon, Butanediol Metabolism: 1, 3
- Purine metabolism (De novo): 1, 2
- Stickland Reaction: 1, 1
- Phenylalanine, tyrosine and tryptophan biosynthesis: 1, 2
- beta-Alanine metabolism: 1, 0
- Cellulose Metabolism: 1, 0
- Other function: 1, 1
- Other Amino Acid Metabolism: 1, 1
- Fatty acid synthesis: 1, 0
- Methane metabolism: 1, 0
- One carbon pool by folate: 1, 1
- Glycogen Metabolism: 1, 1
- Glutathione metabolism: 1, 1
- Terpenoid backbone biosynthesis: 1, 1
- Channel-type facilitator: 1, 6
- Photosynthesis: 1, 1
- Inositol Metabolism: 1, 1
- Wood Ljungadhl Pathway: 1, 0
- Nicotinate and nicotinamide metabolism: 1, 2
- Other: 1, 0
- Photorespiration/Glyoxylate Degredation: 1, 0
- Vitamin B6 metabolism: 1, 0
- Raffinose Metabolism: 1, 1
- Pentose and glucuronate interconversions: 1, 0
- Glycogen and sucrose metabolism: 1, 1
- Alanine, aspartate and glutamate metabolism: 1, 1
- Oxidoreduction of electron transfer metabolites: 1, 1
- SUCC transport: 1, 1
- Cofactor and Prosthetic Group Metabolism: 1, 5
- Thiamine metabolism: 1, 1
- Tryptophan metabolism: 1, 1
- Aminosugar metabolism: 1, 1
- UREA CYCLE: 1, 7

Biomass reaction Biomass reaction: 0.000215957 10-Formyltetrahydrofolate + 0.497466 L-Alanine + 0.000215957 S-Adenosyl-L-methionine + 0.286451 L-Arginine + 0.233442 L-Asparagine + 0.233442 L-Aspartate + 52.4155 ATP + 0.00504062 Calcium + 0.00504062 Chloride + 0.000557809 Coenzyme A + 9.68419e-05 Co2+ + 0.129292 CTP + 0.000686609 Cu2+ + 0.0886878 L-Cysteine + 0.0253397 DATP + 0.0261638 DCTP + 0.0261638 DGTP + 0.0253397 DTTP + 0.000215957 Flavin adenine dinucleotide oxidized + 0.00650293 Fe2+ + 0.00756142 Fe3+ + 0.254849 L-Glutamine + 0.254849 L-Glutamate + 0.59329 Glycine + 0.208303 GTP + 47.0666 H2O + 0.0917461 L-Histidine + 0.281354 L-Isoleucine + 0.189029 Potassium + 0.436303 L-Leucine + 0.332324 L-Lysine + 0.148832 L-Methionine + 0.00840103 Magnesium + 0.000215957 5,10-Methylenetetrahydrofolate + 0.000669178 Mn2+ + 9.68419e-05 Menaquinol 8 + 0.00177318 Nicotinamide adenine dinucleotide + 0.000432883 Nicotinamide adenine dinucleotide phosphate + 0.179414 L-Phenylalanine + 0.214074 L-Proline + 0.000215957 Pyridoxal 5'-phosphate + 0.000215957 Riboflavin + 0.208977 L-Serine + 0.004201 Sulfate + 0.000215957 5,6,7,8-Tetrahydrofolate + 0.000215957 Thiamine diphosphate + 0.245675 L-Threonine + 0.0550478 L-Tryptophan + 0.133541 L-Tyrosine + 0.0968419 Undecaprenyl-diphospho-N-acetylmuramoyl-(N-acetylglucosamine)-L-ala-D-glu-meso-2,6-diaminopimeloyl-D-ala-D-ala + 0.139553 UTP + 0.409798 L-Valine + 0.000330231 Zinc => 52.2462 ADP + 52.2462 H+ + 52.242 Phosphate + 0.749462 Diphosphate